Organism: Cucumis sativus L.
Source: MapMan bin assignment (PLAZA 5.0)

Activation factor (1):
CsaV3_3G020120

Activation factor (2):
CsaV3_3G026870, CsaV3_6G008050

Repression factor (2):
CsaV3_5G020710, CsaV3_5G006010

Repression factor (1):
CsaV3_3G012580

MapMan bin: Multi-process regulation > circadian clock system > morning element regulation
Identifier: 27.1.5
Parent bin: Multi-process regulation > circadian clock system
Child terms with annotated genes: Multi-process regulation > circadian clock system > morning element regulation > activation factor (LWD) (1); Multi-process regulation > circadian clock system > morning element regulation > activation factor (TCP20) (2); Multi-process regulation > circadian clock system > morning element regulation > repression factor (CHE) (2); Multi-process regulation > circadian clock system > morning element regulation > repression factor (TZP) (1)
